Pathway: Thiamine metabolism - Pan troglodytes (chimpanzee)
KEGG pathway ptr00730
Organism: Pan troglodytes (chimpanzee) (Eukaryotes > Animals > Mammals > Primates)
Derived from the reference map by orthology, which does not show that the pathway is active here.
Class: Metabolism > Metabolism of cofactors and vitamins

Reactions:
  Thiamin monophosphate => Thiamine. Thiamin monophosphate + H2O <=> Thiamine + Orthophosphate (R02135, EC 3.1.3.1, 3.1.3.2). Catalysed by alkaline phosphatase: ALPI (100614390), ALPL (456600), ALPP (470679), ALPG (740585); low molecular weight phosphotyrosine protein phosphatase: ACP1 (458990).
  Thiamine => Thiamin diphosphate. ATP + Thiamine <=> AMP + Thiamin diphosphate (R00619, EC 2.7.6.2). Catalysed by thiamine pyrophosphokinase: TPK1 (463818).
  Thiamin diphosphate => Thiamin monophosphate. Thiamin diphosphate + H2O <=> Thiamin monophosphate + Orthophosphate (R00615, EC 3.6.1.15). Catalysed by nucleoside-triphosphatase: NTPCR (744714).
  Thiamin diphosphate => Thiamin triphosphate. Thiamin diphosphate + ADP <=> Thiamin triphosphate + AMP (R11319, EC 2.7.4.3). Catalysed by adenylate kinase: AK4 (450169), AK7 (453145), AK2 (456723), AK5 (456963), AK1 (464756), AK8 (464817).
  [Enzyme]-cysteine + L-Cysteine => [Enzyme]-S-sulfanylcysteine. [Enzyme]-cysteine + L-Cysteine <=> [Enzyme]-S-sulfanylcysteine + L-Alanine (R07460, EC 2.8.1.7). Catalysed by cysteine desulfurase: NFS1 (107970007).

Compounds on the reference map, across all species:
NAD+; Pyridoxal phosphate; Pyruvate; Glycine; Thiamin diphosphate; L-Tyrosine; L-Cysteine; D-Glyceraldehyde 3-phosphate; Thiamine; Thiamin monophosphate; 4-Amino-5-hydroxymethyl-2-methylpyrimidine; Thiamine acetic acid; Thiamin triphosphate; Aminoimidazole ribotide; 5-(2-Hydroxyethyl)-4-methylthiazole; 4-Methyl-5-(2-phosphooxyethyl)thiazole; 4-Amino-2-methyl-5-(phosphooxymethyl)pyrimidine; 4-Amino-5-hydroxymethyl-2-methylpyrimidine diphosphate; Thiamine aldehyde; 1-Deoxy-D-xylulose 5-phosphate; Iminoglycine; Sulfur-carrier protein; [Enzyme]-cysteine; [Enzyme]-S-sulfanylcysteine; Adenylyl-[sulfur-carrier protein]; Thiocarboxy-[sulfur-carrier protein]; N-Formyl-4-amino-5-aminomethyl-2-methylpyrimidine; 2-[(2R,5Z)-2-Carboxy-4-methylthiazol-5(2H)-ylidene]ethyl phosphate; 2-(2-Carboxy-4-methylthiazol-5-yl)ethyl phosphate; 4-Amino-5-aminomethyl-2-methylpyrimidine; ADP-5-ethyl-4-methylthiazole-2-carboxylate

Related pathways:
  Glycolysis / Gluconeogenesis; Purine metabolism; Glycine, serine and threonine metabolism; Cysteine and methionine metabolism; Phenylalanine, tyrosine and tryptophan biosynthesis; Vitamin B6 metabolism

References:
  Kawasaki Y et al. Biosynthesis of hydroxymethylpyrimidine pyrophosphate in Saccharomyces cerevisiae. Curr Genet 47:156-62 (2005) doi:10.1007/s00294-004-0557-x
  Park JH et al. Biosynthesis of the thiazole moiety of thiamin pyrophosphate (vitamin B1). Biochemistry 42:12430-8 (2003) doi:10.1021/bi034902z
  Begley TP et al. Thiamin biosynthesis: still yielding fascinating biological chemistry. Biochem Soc Trans 40:555-60 (2012) doi:10.1042/BST20120084
  Wightman R and Meacock PA. The THI5 gene family of Saccharomyces cerevisiae: distribution of homologues among the hemiascomycetes and functional redundancy in the aerobic biosynthesis of thiamin from pyridoxine. Microbiology 149:1447-60 (2003) doi:10.1099/mic.0.26194-0
  Chatterjee A et al. Saccharomyces cerevisiae THI4p is a suicide thiamine thiazole synthase. Nature 478:542-6 (2011) doi:10.1038/nature10503
  Jurgenson CT et al. The structural and biochemical foundations of thiamin biosynthesis. Annu Rev Biochem 78:569-603 (2009) doi:10.1146/annurev.biochem.78.072407.102340
